XMP biosynthesis via de novo pathway in Montanilutibacter psychrotolerans

Class: Purine metabolism. Proteins placed by automatic annotation (unreviewed entries).

Sub-pathway: XMP from IMP
Step 1 of 1: IMP dehydrogenase (EC 1.1.1.205). Genes: guaB (EER27_06325, A0A3M8T1J1)
  IMP + NAD(+) + H2O = XMP + NADH + H(+) [RHEA:11708]
